Organism: Brassica oleracea
Source: MapMan bin assignment (PLAZA 5.0)

Genes assigned to this bin (2):
- BolC5t31871H
- BolC5t32672H

MapMan bin: Solute transport > carrier-mediated transport > glycerate:glycolate transporter (PLGG1)
Identifier: 24.2.18
Parent bin: Solute transport > carrier-mediated transport
